Organism: Quercus lobata
Source: MapMan bin assignment (PLAZA 5.0)

Component Pam16 (2):
LOC115962546 QL10p046393

Component Pam18 (3):
LOC115954194, LOC115962495, QL08p056722

Component Tim44 (1):
- LOC115971870 (mitochondrial import inner membrane translocase subunit TIM44-2-like)

Component Tim17 (1):
- LOC115975631 (mitochondrial import inner membrane translocase subunit TIM17-2-like)

Component Tim23 (2):
- LOC115987033 (mitochondrial import inner membrane translocase subunit TIM23-1-like)
- LOC115988596 (mitochondrial import inner membrane translocase subunit TIM23-1-like)

Component Tim21 (1):
QL09p042955

Phosphatase component Tim50 (1):
TIM50

Component B14-7 (1):
- QL07p023149

MapMan bin: Protein translocation > mitochondrion > inner mitochondrion membrane TIM translocation system
Identifier: 23.2.3
Parent bin: Protein translocation > mitochondrion
Child terms with annotated genes: Protein translocation > mitochondrion > inner mitochondrion membrane TIM translocation system > component Pam16 (2); Protein translocation > mitochondrion > inner mitochondrion membrane TIM translocation system > component Pam18 (3); Protein translocation > mitochondrion > inner mitochondrion membrane TIM translocation system > component Tim44 (1); Protein translocation > mitochondrion > inner mitochondrion membrane TIM translocation system > component Tim17 (1); Protein translocation > mitochondrion > inner mitochondrion membrane TIM translocation system > component Tim23 (2); Protein translocation > mitochondrion > inner mitochondrion membrane TIM translocation system > component Tim21 (1); Protein translocation > mitochondrion > inner mitochondrion membrane TIM translocation system > phosphatase component Tim50 (1); Protein translocation > mitochondrion > inner mitochondrion membrane TIM translocation system > component B14-7 (1)
